RNA processing > organelle machineries > RNA modification > tRNA thiolation > MnmA pathway
Ostreococcus lucimarinus, MapMan bin assignment (Mercator4 X4, Ensembl Plants 39)

Identifier: 16.10.4.1.1
Parent bin: RNA processing > organelle machineries > RNA modification > tRNA thiolation
Child terms with annotated genes: RNA processing > organelle machineries > RNA modification > tRNA thiolation > MnmA pathway > tRNA thiouridylase (2)

RNA processing > organelle machineries > RNA modification > tRNA thiolation > MnmA pathway > tRNA thiouridylase (2):
OSTLU_17350 OSTLU_43910
